Organism: Leifsonia xyli subsp. xyli str. CTCB07. Proteins placed by automatic annotation (unreviewed entries).

Member: ribonucleoside-diphosphate reductase (EC 1.17.4.1). Genes: nrdA (Lxx17790, Q6ADM3), nrdB (Lxx17770, Q6ADM4)
  a 2'-deoxyribonucleoside 5'-diphosphate + [thioredoxin]-disulfide + H2O = a ribonucleoside 5'-diphosphate + [thioredoxin]-dithiol [RHEA:23252]

Pathway: DNA replication (genetic information processing) in Leifsonia xyli subsp. xyli str. CTCB07.
